Tetrahydrofolate interconversion in Nocardia coubleae

Class: One-carbon metabolism. Proteins placed by automatic annotation (unreviewed entries).

Member: glycine hydroxymethyltransferase (EC 2.1.2.1). Genes: glyA (HGA10_14740, A0A846W798)
  (6R)-5,10-methylene-5,6,7,8-tetrahydrofolate + glycine + H2O = (6S)-5,6,7,8-tetrahydrofolate + L-serine [RHEA:15481]
Member: methylenetetrahydrofolate reductase (NADH) (EC 1.5.1.54); methylenetetrahydrofolate reductase [NAD(P)H] (EC 1.5.1.20). Genes: HGA10_26540 (A0A846WF34)
  (6S)-5-methyl-5,6,7,8-tetrahydrofolate + NAD(+) = (6R)-5,10-methylene-5,6,7,8-tetrahydrofolate + NADH + H(+) [RHEA:19821]
Member: methenyltetrahydrofolate cyclohydrolase (EC 3.5.4.9); methylenetetrahydrofolate dehydrogenase (NADP(+)) (EC 1.5.1.5). Genes: folD (HGA10_21910, A0A846WBH7)
  (6R)-5,10-methenyltetrahydrofolate + H2O = (6R)-10-formyltetrahydrofolate + H(+) [RHEA:23700]
  (6R)-5,10-methylene-5,6,7,8-tetrahydrofolate + NADP(+) = (6R)-5,10-methenyltetrahydrofolate + NADPH [RHEA:22812]
